EMBL GEMs Nocardia jejuensis NBRC 103114: Tyrosine metabolism
Organism: Nocardia jejuensis NBRC 103114
7 reactions and 5 genes.
The model file names no subsystems; reactions are grouped by the subsystem or pathway that their identifiers have in BiGG, VMH, KEGG or MetaCyc, so a group may be only a fragment of its pathway.

reaction | equation | compartment | EC | gene rule | PMID
34HPPOR: 4 Hydroxyphenylpyruvateoxygen oxidoreductase | 3-(4-Hydroxyphenyl)pyruvate + O2 → CO2 + Homogentisate | cytosol | 1.13.11.27 | WP_067699970.1 | -
HGNTOR: Homogentisateoxygen 1 2 oxidoreductase  decyclizing | O2 + Homogentisate → H+ + 4 Maleylacetoacetate | cytosol | 1.13.11.5 | WP_067702479.1 | -
MACACI: Maleylacetoacetate isomerase | 4 Maleylacetoacetate → 4 Fumarylacetoacetate | cytosol | 5.2.1.2 | - | -
FUMAC: Fumarylacetoacetase | H2O + 4 Fumarylacetoacetate → Acetoacetate + Fumarate + H+ | cytosol | 3.7.1.2 | WP_067694287.1 | -
5CM2HMUDI: 5 carboxymethyl 2 hydroxymuconate delta isomerase | 5-Carboxymethyl-2-hydroxymuconate → 5-Carboxy-2-oxohept-3-enedioate | cytosol | 5.3.3.10 | - | -
HHDDI: 2-hydroxyhepta-2,4-diene-1,7-dioate isomerase | 2-Hydroxyhepta-2-4-dienedioate ⇌ 2-Oxohept-3-ene-1,7-dioate | cytosol | - | WP_067692668.1 | -
OHEDH: 2-oxo-hept-3-ene-1,7-dioate hydratase | H2O + 2-Oxohept-3-ene-1,7-dioate → 2,4-Dihydroxyhept-2-enedioate | cytosol | 4.2.1.- | WP_067698829.1 | -